Cell wall organisation > cutin and suberin > cuticular lipid formation > monoacylglyceryl ester monomer biosynthesis
Selaginella moellendorffii, MapMan bin assignment (PLAZA 5.0)

Identifier: 21.9.1.5
Parent bin: Cell wall organisation > cutin and suberin > cuticular lipid formation
Child terms with annotated genes: Cell wall organisation > cutin and suberin > cuticular lipid formation > monoacylglyceryl ester monomer biosynthesis > cutin sn-glycerol-3-phosphate acyltransferase (1)

Cell wall organisation > cutin and suberin > cuticular lipid formation > monoacylglyceryl ester monomer biosynthesis > cutin sn-glycerol-3-phosphate acyltransferase (1):
SMO118G0061
